UMP biosynthesis via salvage pathway in Streptomyces chattanoogensis

Class: Pyrimidine metabolism. Proteins placed by automatic annotation (unreviewed entries).

Sub-pathway: UMP from uracil
Step 1 of 1: uracil phosphoribosyltransferase (EC 2.4.2.9). Genes: upp (ADL29_25775, A0A0N0XUZ7)
  UMP + diphosphate = 5-phospho-alpha-D-ribose 1-diphosphate + uracil [RHEA:13017]
